A KEGG organism pathway
Organism: Hyphomonadaceae bacterium UKL13-1 (Prokaryotes > Bacteria > Alphaproteobacteria > unclassified Hyphomonadaceae)
Genes are placed on KEGG's reference pathway by orthology. The organism may not use every step.

Reaction sequence 1 (genes listed for only part of it):
1) Malonyl-[acyl-carrier protein] => Malonyl-[acp] methyl ester. Reaction R09543. No gene is listed for this step.
2) Malonyl-[acp] methyl ester => 3-Ketoglutaryl-[acp] methyl ester. Malonyl-[acp] methyl ester + Malonyl-[acyl-carrier protein] <=> 3-Ketoglutaryl-[acp] methyl ester + CO2 + Acyl-carrier protein (R10115, EC 2.3.1.179, 2.3.1.41). Catalysed by 3-oxoacyl-[acyl-carrier-protein] synthase I: AEM38_03335; 3-oxoacyl-[acyl-carrier-protein] synthase II: AEM38_07875.
3) 3-Ketoglutaryl-[acp] methyl ester => 3-Hydroxyglutaryl-[acp] methyl ester. 3-Ketoglutaryl-[acp] methyl ester + NADPH + H+ <=> 3-Hydroxyglutaryl-[acp] methyl ester + NADP+ (R10116, EC 1.1.1.100). Catalysed by 3-oxoacyl-[acyl-carrier protein] reductase: AEM38_07885, AEM38_03555.
4) 3-Hydroxyglutaryl-[acp] methyl ester => Enoylglutaryl-[acp] methyl ester. 3-Hydroxyglutaryl-[acp] methyl ester <=> Enoylglutaryl-[acp] methyl ester + H2O (R10117, EC 4.2.1.59). Catalysed by 3-hydroxyacyl-[acyl-carrier-protein] dehydratase: AEM38_08840.
5) Enoylglutaryl-[acp] methyl ester => Glutaryl-[acp] methyl ester. Enoylglutaryl-[acp] methyl ester + NADPH + H+ <=> Glutaryl-[acp] methyl ester + NADP+ (R10118, EC 1.3.1.10). Catalysed by enoyl-[acyl-carrier protein] reductase I: AEM38_01650.
6) Glutaryl-[acp] methyl ester => 3-Ketopimeloyl-[acp] methyl ester. Glutaryl-[acp] methyl ester + Malonyl-[acyl-carrier protein] <=> 3-Ketopimeloyl-[acp] methyl ester + CO2 + Acyl-carrier protein (R10119, EC 2.3.1.179, 2.3.1.41). Catalysed by 3-oxoacyl-[acyl-carrier-protein] synthase I: AEM38_03335; 3-oxoacyl-[acyl-carrier-protein] synthase II: AEM38_07875.
7) 3-Ketopimeloyl-[acp] methyl ester => 3-Hydroxypimeloyl-[acp] methyl ester. 3-Ketopimeloyl-[acp] methyl ester + NADPH + H+ <=> 3-Hydroxypimeloyl-[acp] methyl ester + NADP+ (R10120, EC 1.1.1.100). Catalysed by 3-oxoacyl-[acyl-carrier protein] reductase: AEM38_07885, AEM38_03555.
8) 3-Hydroxypimeloyl-[acp] methyl ester => Enoylpimeloyl-[acp] methyl ester. 3-Hydroxypimeloyl-[acp] methyl ester <=> Enoylpimeloyl-[acp] methyl ester + H2O (R10121, EC 4.2.1.59). Catalysed by 3-hydroxyacyl-[acyl-carrier-protein] dehydratase: AEM38_08840.
9) Enoylpimeloyl-[acp] methyl ester => Pimeloyl-[acyl-carrier protein] methyl ester. Enoylpimeloyl-[acp] methyl ester + NADPH + H+ <=> Pimeloyl-[acyl-carrier protein] methyl ester + NADP+ (R10122, EC 1.3.1.10). Catalysed by enoyl-[acyl-carrier protein] reductase I: AEM38_01650.
10) Pimeloyl-[acyl-carrier protein] methyl ester => Pimeloyl-[acyl-carrier protein]. Reaction R09725. No gene is listed for this step.

Further reactions:
Biotin => Biotinyl-5'-AMP. ATP + Biotin <=> Diphosphate + Biotinyl-5'-AMP (R01074, EC 6.3.4.15). Catalysed by BirA family transcriptional regulator, biotin operon repressor / biotin---[acetyl-CoA-carboxylase] ligase: AEM38_05550.
Biotinyl-5'-AMP => Holo-[carboxylase]. Biotinyl-5'-AMP + Apo-[carboxylase] <=> AMP + Holo-[carboxylase] (R05145, EC 6.3.4.15). Catalysed by BirA family transcriptional regulator, biotin operon repressor / biotin---[acetyl-CoA-carboxylase] ligase: AEM38_05550.

This pathway is Biotin metabolism - Hyphomonadaceae bacterium UKL13-1.
KEGG pathway hbc00780
Class: Metabolism > Metabolism of cofactors and vitamins

Biotin (vitamin H or vitamin B7) is the essential cofactor of biotin-dependent carboxylases, such as pyruvate carboxylase and acetyl-CoA carboxylase. Mammals cannot synthesize biotin, while in bacteria, fungi, and plants it is synthesized from pimelate thioester through different pathways. In E. coli and many organisms, pimelate thioester is derived from malonyl-ACP. The pathway starts with the methylation to malonyl-ACP methyl ester, followed by the fatty acid chain elongation cycle to form pimeloyl-ACP methyl ester, which is then demethylated to form pimeloyl-ACP. Pimeloyl-ACP is converted to biotin through the final four steps in the biotin bicyclic ring assembly, which are conserved among biotin-producing organisms. In B. subtilis, biotin is derived from pimeloyl-ACP formed by oxidative cleavage of long-chain acyl-ACPs. Some bacteria synthesize biotin from pimeloyl-CoA derived from pimelate. Biotin is covalently attached to biotin-dependent carboxylase by biotin protein ligase, also known as holocarboxylase synthase in mammals, to form an active holocarboxylase. After degradation of the biotinylated carboxylase into biocytin, it is further degraded by biotinidase to release free biotin, which is recycled in holocarboxylase synthesis. Biotin is catabolized by beta-oxidation of the valeric acid side chain or oxidation of sulfur in the heterocyclic ring.
